Collecting duct acid secretion - Pteronotus mesoamericanus (Parnell's mustached bat)
KEGG pathway ppam04966
Organism: Pteronotus mesoamericanus (Parnell's mustached bat) (Eukaryotes > Animals > Mammals > Chiroptera)
Genes are placed on KEGG's reference pathway by orthology. The organism may not use every step.
Class: Organismal Systems > Excretory system

[Genes]
- ATP4A (129083092): potassium-transporting ATPase alpha chain 1 [K01542; EC 7.2.2.19]
- ATP4B (129064670): potassium-transporting ATPase subunit beta [K01543; EC 7.2.2.19]
- ATP6V1A (129073664): V-type proton ATPase catalytic subunit A [K02145; EC 7.1.2.2]
- ATP6V0D1 (129075272): V-type proton ATPase subunit d 1 [K02146]
- ATP6V0D2 (129088520): V-type proton ATPase subunit d 2 [K02146]
- ATP6V1B2 (129075004): V-type proton ATPase subunit B, brain isoform [K02147]
- ATP6V1B1 (129081391): V-type proton ATPase subunit B, kidney isoform [K02147]
- ATP6V1C2 (129067603): V-type proton ATPase subunit C 2 [K02148]
- ATP6V1C1 (129084258): V-type proton ATPase subunit C 1 [K02148]
- ATP6V1D (129065953): V-type proton ATPase subunit D [K02149]
- ATP6V1E2 (129064665): V-type proton ATPase subunit E 2 [K02150]
- 129073566: V-type H+-transporting ATPase subunit E [K02150]
- ATP6V1E1 (129080989): V-type proton ATPase subunit E 1 [K02150]
- ATP6V1F (129062792): V-type proton ATPase subunit F [K02151]
- ATP6V1G2 (129067305): V-type proton ATPase subunit G 2 isoform X1 [K02152]
- ATP6V1G3 (129072869): V-type proton ATPase subunit G 3 [K02152]
- ATP6V1G1 (129079326): V-type proton ATPase subunit G 1 [K02152]
- ATP6V0E2 (129062812): V-type proton ATPase subunit e 2 [K02153]
- 129063243: V-type H+-transporting ATPase subunit e [K02153]
- 129066473: V-type H+-transporting ATPase subunit e [K02153]
- 129066475: V-type H+-transporting ATPase subunit e [K02153]
- ATP6V0A4 (129063486): V-type proton ATPase 116 kDa subunit a 4 [K02154]
- TCIRG1 (129068339): V-type proton ATPase 116 kDa subunit a 3 [K02154]
- ATP6V0A1 (129086936): V-type proton ATPase 116 kDa subunit a 1 isoform X1 [K02154]
- ATP6V0A2 (129087389): V-type proton ATPase 116 kDa subunit a 2 isoform X1 [K02154]
- ATP6V0C (129083613): V-type proton ATPase 16 kDa proteolipid subunit c [K02155]
- SLC4A1 (129086471): band 3 anion transport protein [K06573]
- SLC12A7 (129074552): solute carrier family 12 member 7 isoform X1 [K13627]
- CA2 (129088323): carbonic anhydrase 2 isoform X1 [K18245; EC 4.2.1.1]
